Gut microbiome atlas model msp_1463: Reactions with no subsystem (part 2 of 2)
Organism: unclassified Succinivibrionaceae (metagenomic species pangenome msp_1463)
429 reactions.

218. 3-Hydroxyacyl ACP:CoA Transacylase (rxn12757)
   CoA + D-3-Hydroxyhexanoyl-[acp] ⇌ ACP + (R)-Hydroxyhexanoyl-CoA  (cytosol)

219. b-ketoacyl synthetase (Iso-C13:0) (rxn13666), EC 2.3.1.41
   6 NADPH + 9 H+ + 3 Malonyl-acyl-carrierprotein- + Iso-C7:0 ACP ⇌ 3 H2O + 6 NADP + 3 CO2 + 3 ACP + Iso-C13:0 ACP  (cytosol)

220. b-ketoacyl synthetase (Iso-C14:0) (rxn13667), EC 2.3.1.41
   8 NADPH + 12 H+ + 4 Malonyl-acyl-carrierprotein- + Iso-C6:0 ACP ⇌ 4 H2O + 8 NADP + 4 CO2 + 4 ACP + Iso-C14:0 ACP  (cytosol)

221. b-ketoacyl synthetase (Iso-C15:0) (rxn13668), EC 2.3.1.41
   8 NADPH + 12 H+ + 4 Malonyl-acyl-carrierprotein- + Iso-C7:0 ACP ⇌ 4 H2O + 8 NADP + 4 CO2 + 4 ACP + iso-C15:0 ACP  (cytosol)

222. b-ketoacyl synthetase (C15:0) (rxn13669), EC 2.3.1.41
   10 NADPH + 15 H+ + 5 Malonyl-acyl-carrierprotein- + Fatty Acid (n-C5:0 ACP) ⇌ 5 H2O + 10 NADP + 5 CO2 + 5 ACP + pentadecanoyl-ACP (n-C15:0ACP)  (cytosol)

223. b-ketoacyl synthetase (Iso-C16:0) (rxn13671), EC 2.3.1.41
   10 NADPH + 15 H+ + 5 Malonyl-acyl-carrierprotein- + Iso-C6:0 ACP ⇌ 5 H2O + 10 NADP + 5 CO2 + 5 ACP + Iso-C16:0 ACP  (cytosol)

224. b-ketoacyl synthetase (Iso-C17:0) (rxn13672), EC 2.3.1.41
   10 NADPH + 15 H+ + 5 Malonyl-acyl-carrierprotein- + Iso-C7:0 ACP ⇌ 5 H2O + 10 NADP + 5 CO2 + 5 ACP + Iso-C17:0 ACP  (cytosol)

225. b-ketoacyl synthetase (C17:0) (rxn13673), EC 2.3.1.41
   12 NADPH + 18 H+ + 6 Malonyl-acyl-carrierprotein- + Fatty Acid (n-C5:0 ACP) ⇌ 6 H2O + 12 NADP + 6 CO2 + 6 ACP + heptadecanoyl-ACP (n-C17:0ACP)  (cytosol)

226. (3R)-3-Hydroxyacyl-CoA:NADP+ oxidoreductase (rxn12770), EC 1.1.1.36
   NADPH + H+ + 3-Oxohexanoyl-CoA ⇌ NADP + (R)-Hydroxyhexanoyl-CoA  (cytosol)

227. Lysophospholipase L1 (2-acylglycerophosphotidate, n-C18:1) (periplasm) (rxn08802), EC 3.1.1.5
   H2O + 1-octadec-11-enoyl-sn-glycerol 3-phosphate → H+ + Glycerol-3-phosphate + octadecenoate  (cytosol)

228. glycerol-3-phosphate acyltransferase (C12:0) (rxn08546), EC 2.3.1.15
   Glycerol-3-phosphate + Dodecanoyl-ACP → ACP + 1-dodecanoyl-sn-glycerol 3-phosphate  (cytosol)

229. 1-tetradecanoyl-sn-glycerol 3-phosphate O-acyltransferase (n-C12:0) (rxn08083), EC 2.3.1.51
   Dodecanoyl-ACP + 1-dodecanoyl-sn-glycerol 3-phosphate → ACP + 1,2-didodecanoyl-sn-glycerol 3-phosphate  (cytosol)

230. Lysophospholipase L1 (2-acylglycerophosphotidate, n-C12:0) (periplasm) (rxn08796), EC 3.1.1.5
   H2O + 1-dodecanoyl-sn-glycerol 3-phosphate → H+ + Glycerol-3-phosphate + ddca  (cytosol)

231. glycerol-3-phosphate acyltransferase (C14:0) (rxn08547), EC 2.3.1.15
   Glycerol-3-phosphate + Myristoyl-ACP → ACP + 1-tetradecanoyl-sn-glycerol 3-phosphate  (cytosol)

232. Lysophospholipase L1 (2-acylglycerophosphotidate, n-C14:0) (periplasm) (rxn08797), EC 3.1.1.5
   H2O + 1-tetradecanoyl-sn-glycerol 3-phosphate → H+ + Glycerol-3-phosphate + Myristic acid  (cytosol)

233. glycerol-3-phosphate acyltransferase (C16:0) (rxn08549), EC 2.3.1.15
   Glycerol-3-phosphate + Palmitoyl-ACP → ACP + 1-hexadecanoyl-sn-glycerol 3-phosphate  (cytosol)

234. 1-hexadecanoyl-sn-glycerol 3-phosphate O-acyltransferase (n-C16:0) (rxn08086), EC 2.3.1.51
   Palmitoyl-ACP + 1-hexadecanoyl-sn-glycerol 3-phosphate → ACP + 1,2-dihexadecanoyl-sn-glycerol 3-phosphate  (cytosol)

235. Lysophospholipase L1 (2-acylglycerophosphotidate, n-C16:0) (periplasm) (rxn08799), EC 3.1.1.5
   H2O + 1-hexadecanoyl-sn-glycerol 3-phosphate → H+ + Glycerol-3-phosphate + Palmitate  (cytosol)

236. glycerol-3-phosphate acyltransferase (C16:1) (rxn08550), EC 2.3.1.15
   Glycerol-3-phosphate + Hexadecenoyl-ACP → ACP + 1-hexadec-9-enoyl-sn-glycerol 3-phosphate  (cytosol)

237. 1-hexadec-7-enoyl-sn-glycerol 3-phosphate O-acyltransferase (n-C16:1) (rxn08087), EC 2.3.1.51
   Hexadecenoyl-ACP + 1-hexadec-9-enoyl-sn-glycerol 3-phosphate → ACP + 1,2-dihexadec-9-enoyl-sn-glycerol 3-phosphate  (cytosol)

238. Lysophospholipase L1 (2-acylglycerophosphotidate, n-C16:1) (periplasm) (rxn08800), EC 3.1.1.5
   H2O + 1-hexadec-9-enoyl-sn-glycerol 3-phosphate → H+ + Glycerol-3-phosphate + hexadecenoate  (cytosol)

239. glycerol-3-phosphate acyltransferase (C18:0) (rxn08551), EC 2.3.1.15
   Glycerol-3-phosphate + Octadecanoyl-ACP → ACP + 1-octadecanoyl-sn-glycerol 3-phosphate  (cytosol)

240. 1-octadecanoyl-sn-glycerol 3-phosphate O-acyltransferase (n-C18:0) (rxn08088), EC 2.3.1.51
   Octadecanoyl-ACP + 1-octadecanoyl-sn-glycerol 3-phosphate → ACP + 1,2-dioctadecanoyl-sn-glycerol 3-phosphate  (cytosol)

241. Lysophospholipase L1 (2-acylglycerophosphotidate, n-C18:0) (periplasm) (rxn08801), EC 3.1.1.5
   H2O + 1-octadecanoyl-sn-glycerol 3-phosphate → H+ + Glycerol-3-phosphate + ocdca  (cytosol)

242. palmitoyl-glycerol-3-phosphate O-acyltransferase (rxn10202), EC 2.3.1.15
   Glycerol-3-phosphate + Palmitoyl-CoA → CoA + 1-hexadecanoyl-sn-glycerol 3-phosphate  (cytosol)

243. palmitoyl-1-acylglycerol-3-phosphate O-acyltransferase (rxn10211), EC 2.3.1.51
   Palmitoyl-CoA + 1-hexadecanoyl-sn-glycerol 3-phosphate → CoA + 1,2-dihexadecanoyl-sn-glycerol 3-phosphate  (cytosol)

244. myristoyl-1-acylglycerol-3-phosphate O-acyltransferase (rxn10212), EC 2.3.1.51
   Myristoyl-CoA + 1-tetradecanoyl-sn-glycerol 3-phosphate → CoA + 1,2-ditetradecanoyl-sn-glycerol 3-phosphate  (cytosol)

245. fatty-acid-CoA ligase (dodecanoate transport via vectoral Co-A coupling) (rxn08449), EC 6.2.1.3
   ATP + CoA + H+ + ddca → PPi + AMP + Lauroyl-CoA  (cytosol)

246. Lysophospholipase L1 (2-acylglycerophosphotidate, n-C14:1) (periplasm) (rxn08798), EC 3.1.1.5
   H2O + 1-tetradec-7-enoyl-sn-glycerol 3-phosphate → H+ + Glycerol-3-phosphate + tetradecenoate  (cytosol)

247. fatty-acid-CoA ligase (tetradecenoate transport via vectoral Co-A coupling) (rxn08451), EC 6.2.1.3
   ATP + CoA + H+ + tetradecenoate → PPi + AMP + Tetradecenoyl-CoA  (cytosol)

248. cysteine synthase (Thiosulfate) (rxn05733), EC 4.2.99.8, 2.5.1.47, 2.5.1.49
   H2S2O3 + O-Acetyl-L-serine + trdrd → Acetate + Sulfite + L-Cysteine + trdox  (cytosol)

249. thiazole phosphate synthesis (xylulose 5-phosphate), yeast-specific (rxn09631)
   Glycine + H+ + L-Cysteine + D-Xylulose5-phosphate + O-Acetyl-L-homoserine → 3 H2O + CO2 + NH3 + Pyruvate + Acetate + GABA + 4-Methyl-5--2-phosphoethyl-thiazole  (cytosol)

250. Chloride:hydrogen-peroxide oxidoreductase (rxn05762), EC 1.11.1.10
   H2O2 + 2 Cl- + 2 RH ⇌ 2 H2O + 2 RCl  (cytosol)

251. chloride:hydrogen-peroxide oxidoreductase (rxn13963), EC 1.11.1.10
   H2O2 + Cl- + RH ⇌ 2 H2O + RCl  (cytosol)

252. Aldehyde:NAD+ oxidoreductase (rxn05853), EC 1.2.1.3
   H2O + NAD + RCHO → NADH + Carboxylic acid + 2 H+  (cytosol)

253. Secondary_alcohol:NAD+ oxidoreductase (rxn05872), EC 1.1.1.1
   NADH + H+ + Ketone → NAD + Secondary alcohol  (cytosol)

254. Orthophosphoric-monoester phosphohydrolase (alkaline optimum) (rxn05874), EC 3.1.3.1, 3.1.3.2
   H2O + Phosphate monoester → Phosphate + Alcohol + H+  (cytosol)

255. thiol-containing-reductant:hydroperoxide oxidoreductase (rxn12013), EC 1.11.1.15
   H2O + Alcohol + R-S-S-R → 2 RSH + ROOH  (cytosol)

256. thiol-containing-reductant:hydroperoxide oxidoreductase (rxn07199), EC 1.11.1.15
   2 RSH + ROOH ⇌ H2O + ROH + R-S-S-R  (cytosol)

257. Dethiobiotin:sulfur sulfurtransferase (rxn05927), EC 2.8.1.6
   2 S-Adenosyl-L-methionine + S + Dethiobiotin → 2 L-Methionine + BIOT + 2 5'-Deoxyadenosine  (cytosol)

258. Formate acetyltransferase-glycine (rxn06768), EC 1.97.1.4
   S-Adenosyl-L-methionine + Dihydroflavodoxin + [Formate C-acetyltransferase]-glycine ⇌ L-Methionine + 5'-Deoxyadenosine + Flavodoxin semiquinone + [Formate C-acetyltransferase]-glycin-2-yl radical  (cytosol)

259. L-Histidinal:NAD+ oxidoreductase (rxn05934), EC 1.1.1.23
   2 NADH + H+ + L-Histidine → H2O + 2 NAD + L-Histidinal  (cytosol)

260. 2-Lysophosphatidylcholine acylhydrolase (rxn05962), EC 3.1.1.5
   2 H2O + Lecithin → 2 Carboxylic acid + 2 H+ + Glycerophosphocholine  (cytosol)

261. (S)-2-Hydroxy-acid:oxygen 2-oxidoreductase (rxn05979), EC 1.1.3.15
   O2 + (S)-2-Hydroxyacid → H2O2 + 2-Oxo acid  (cytosol)

262. rxn05778, EC 1.4.1.1, 1.4.1.2, 1.4.1.3, 1.4.1.4, 1.4.1.5, 1.4.1.7, 1.4.1.8, 1.4.1.9, 1.4.1.10, 1.4.1.12, 1.4.1.15, 1.4.1.19, 1.4.1.20
   NADH + NH3 + 2-Oxo acid → H2O + NAD + alpha-Amino acid  (cytosol)

263. rxn05779, EC 1.4.1.1, 1.4.1.2, 1.4.1.3, 1.4.1.4, 1.4.1.5, 1.4.1.7, 1.4.1.8, 1.4.1.9, 1.4.1.10, 1.4.1.12, 1.4.1.15, 1.4.1.19, 1.4.1.20
   NADPH + NH3 + 2-Oxo acid → H2O + NADP + alpha-Amino acid  (cytosol)

264. triacylglycerol acylhydrolase (rxn05990), EC 3.1.1.3, 3.1.1.34, 3.1.1.79
   H2O + Triglyceride → Carboxylic acid + H+ + 1,2-Diacyl-sn-glycerol  (cytosol)

265. 1,2-Diacyl-sn-glycerol acylhydrolase (rxn06218), EC 3.1.1.3
   H2O + 1,2-Diacyl-sn-glycerol → Carboxylic acid + H+ + 2-Glyceride  (cytosol)

266. 1-Phosphatidyl-D-myo-inositol inositolphosphohydrolase (rxn06368), EC 4.6.1.13
   1-Phosphatidyl-myo-inositol ⇌ D-myo-Inositol 1,2-cyclic phosphate + 1,2-Diacyl-sn-glycerol  (cytosol)

267. acyl-[acyl-carrier-protein]:NAD+ oxidoreductase (rxn05994), EC 1.3.1.9
   NADH + H+ + trans-2,3-Dehydroacyl-[acyl-carrier protein] → NAD + Acyl-[acyl-carrier protein]  (cytosol)

268. NADH:ubiquinone oxidoreductase (rxn06108), EC 1.6.5.3
   NADH + H+ + Q → NAD + QH2  (cytosol)

269. ATP:[protein]-L-tyrosine O-phosphotransferase (receptor-type) (rxn06181), EC 2.7.10.1, 2.7.10.2, 2.7.12.1, 2.7.12.2
   ATP + Protein tyrosine → ADP + Protein tyrosine phosphate  (cytosol)

270. rxn06285, EC 2.1.1.72
   S-Adenosyl-L-methionine + DNA adenine → S-Adenosyl-homocysteine + H+ + DNA 6-methylaminopurine  (cytosol)

271. tRNA-uridine uracilmutase (rxn06298), EC 5.4.99.12
   tRNA uridine → tRNA pseudouridine  (cytosol)

272. alpha-L-fucoside fucohydrolase (rxn06328), EC 3.2.1.51
   H2O + alpha-L-Fucoside → Alcohol + L-Fucose  (cytosol)

273. (3R)-3-Hydroxyacyl-CoA hydro-lyase (rxn06347), EC 4.2.1.17
   (R)-3-Hydroxyacyl-CoA ⇌ H2O + cis-2,3-Dehydroacyl-CoA  (cytosol)

274. ATP:[L-glutamate:ammonia ligase (ADP-forming)] adenylyltransferase (rxn06390), EC 2.7.7.42
   ATP + [L-Glutamate:ammonia ligase (ADP-forming)] → PPi + Adenylyl-[L-glutamate:ammonia ligase (ADP-forming)]  (cytosol)

275. 5,10-Methylenetetrahydrofolate:tRNA-UpsiC (rxn06459), EC 2.1.1.74
   5-10-Methylenetetrahydrofolate + FADH2 + tRNA UpsiC → FAD + Tetrahydrofolate + tRNA TpsiC  (cytosol)

276. tRNA-guanine:queuine tRNA-ribosyltransferase (rxn06485), EC 2.4.2.29
   Base Q + tRNA guanine → H+ + Guanine + tRNA queuine  (cytosol)

277. (S)-2-haloacid halidohydrolase (rxn06500), EC 3.8.1.2, 3.8.1.10
   H2O + (S)-2-Haloacid ⇌ 2 H+ + Halide + (R)-2-Hydroxyacid  (cytosol)

278. NADH:protein-disulfide oxidoreductase (rxn06525), EC 1.8.1.8
   NAD + Protein dithiol → NADH + H+ + Protein disulfide  (cytosol)

279. NADPH:protein-disulfide oxidoreductase (rxn06526), EC 1.8.1.8
   NADP + Protein dithiol ⇌ NADPH + H+ + Protein disulfide  (cytosol)

280. UDPglucose:poly(glycerol-phosphate) alpha-D-glucosyltransferase (rxn06565), EC 2.4.1.52
   UDP-glucose + (Glycerophosphate)n ⇌ UDP + alpha-D-Glucosylpoly(glycerol phosphate)  (cytosol)

281. S-(2-Hydroxyacyl)glutathione hydrolase (rxn06584), EC 3.1.2.6
   H2O + S-(2-Hydroxyacyl)glutathione → GSH + 2-Hydroxy carboxylate  (cytosol)

282. Aminoacyl-tRNA aminoacylhydrolase (rxn06624), EC 3.1.1.29
   H2O + N-Substituted aminoacyl-tRNA → H+ + tRNA + N-Substituted amino acid  (cytosol)

283. 2'-Deoxyribonucleoside diphosphate:oxidized-thioredoxin (rxn06641), EC 1.17.4.1
   trdrd + Ribonucleoside diphosphate → H2O + 2'-Deoxyribonucleoside diphosphate + trdox  (cytosol)

284. 2'-Deoxyribonucleoside triphosphate:oxydized-thioredoxin (rxn06648), EC 1.17.4.2
   Ribonucleoside triphosphate + trdrd → H2O + 2'-Deoxyribonucleoside triphosphate + trdox  (cytosol)

285. Digalactosyl-diacylglycerol galactohydrolase (rxn06701), EC 3.2.1.22
   H2O + DGDG → Galactose + MGDG  (cytosol)

286. D-Galactosyl-N-acetyl-D-galactosaminyl-(N-acetylneuraminyl)-D- (rxn06751), EC 3.2.1.23
   H2O + GM1 → Galactose + GM2  (cytosol)

287. Cyanoglycoside glucohydrolase (rxn06823), EC 3.2.1.21
   H2O + Cyanoglycoside → D-Glucose + Cyanohydrin  (cytosol)

288. rxn06889, EC 1.1.1.1
   cis-3-Chloro-2-propene-1-ol → 2 H+ + cis-3-Chloroallyl aldehyde  (cytosol)

289. Formyl-L-methionyl peptide amidohydrolase (rxn06947), EC 3.5.1.88
   H2O + Formyl-L-methionyl peptide ⇌ Formate + H+ + Methionyl peptide  (cytosol)

290. rxn07056, EC 3.5.1.1, 3.5.1.2, 3.5.1.3, 3.5.1.4, 3.5.1.5, 3.5.1.6, 3.5.1.12, 3.5.1.19, 3.5.1.20, 3.5.1.29, 3.5.1.30, 3.5.1.35, 3.5.1.38, 3.5.1.42, 3.5.1.43, 3.5.1.44
   H2O + Amide → NH3 + Carboxylic acid  (cytosol)

291. NADH:quinone oxidoreductase (rxn07251), EC 1.6.5.2
   NADH + H+ + Chinone → NAD + Quinol  (cytosol)

292. 3-oxoacyl-[acyl-carrier-protein] reductase (n-C4:0) (rxn07994), EC 1.1.1.100
   NADPH + H+ + Acetoacetyl-ACP → NADP + (R)-3-Hydroxyacyl-[acyl-carrier protein]  (cytosol)

293. 3-oxoacyl-[acyl-carrier-protein] synthase (n-C12:1) (rxn07997), EC 2.3.1.41
   H+ + Malonyl-acyl-carrierprotein- + cis-dec-3-enoyl-[acyl-carrier protein] → CO2 + ACP + 3-oxo-cis-dodec-5-enoyl-[acyl-carrier protein]  (cytosol)

294. 3-oxoacyl-[acyl-carrier-protein] reductase (n-C12:1) (rxn07987), EC 1.1.1.100
   NADPH + H+ + 3-oxo-cis-dodec-5-enoyl-[acyl-carrier protein] → NADP + (R)-3-hydroxy-cis-dodec-5-enoyl-[acyl-carrier protein]  (cytosol)

295. 3-oxoacyl-[acyl-carrier-protein] synthase (n-C18:0) (rxn08001), EC 2.3.1.41
   H+ + Malonyl-acyl-carrierprotein- + Palmitoyl-ACP → CO2 + ACP + 3-Oxooctadecanoyl-[acyl-carrier protein]  (cytosol)

296. 3-oxoacyl-[acyl-carrier-protein] reductase (n-C18:0) (rxn07992), EC 1.1.1.100
   NADPH + H+ + 3-Oxooctadecanoyl-[acyl-carrier protein] → NADP + R-3-Hydroxyoctadecanoyl-acyl-carrierprotein-  (cytosol)

297. 4-amino-2-methyl-5-phosphomethylpyrimidine synthetase (rxn08131)
   H2O + NAD + AIR → NADH + 2 Formate + 4 H+ + 4-Amino-5-phosphomethyl-2-methylpyrimidine  (cytosol)

298. aminopeptidase (pro-gly) (rxn08133), EC 3.4.11.2
   H2O + L-Prolinylglycine ⇌ Glycine + L-Proline  (cytosol)

299. Biotin synthase (rxn08180), EC 2.8.1.6
   S-Adenosyl-L-methionine + S + Dethiobiotin → L-Methionine + H+ + BIOT + 5'-Deoxyadenosine  (cytosol)

300. diacylglycerol kinase (n-C12:0) (rxn08294), EC 2.7.1.107
   ATP + 1,2-Diacyl-sn-glycerol didodecanoyl → ADP + 1,2-didodecanoyl-sn-glycerol 3-phosphate  (cytosol)

301. diacylglycerol kinase (n-C14:0) (rxn08295), EC 2.7.1.107
   ATP + 1,2-Diacyl-sn-glycerol ditetradecanoyl → ADP + 1,2-ditetradecanoyl-sn-glycerol 3-phosphate  (cytosol)

302. diacylglycerol kinase (n-C14:1) (rxn08296), EC 2.7.1.107
   ATP + 1,2-Diacyl-sn-glycerol ditetradec-7-enoyl → ADP + 1,2-ditetradec-7-enoyl-sn-glycerol 3-phosphate  (cytosol)

303. diacylglycerol kinase (n-C16:0) (rxn08297), EC 2.7.1.107
   ATP + 1,2-Diacyl-sn-glycerol dihexadecanoyl → ADP + 1,2-dihexadecanoyl-sn-glycerol 3-phosphate  (cytosol)

304. diacylglycerol kinase (n-C16:1) (rxn08298), EC 2.7.1.107
   ATP + 1,2-Diacyl-sn-glycerol dihexadec-9-enoyl → ADP + 1,2-dihexadec-9-enoyl-sn-glycerol 3-phosphate  (cytosol)

305. diacylglycerol kinase (n-C18:0) (rxn08299), EC 2.7.1.107
   ATP + 1,2-Diacyl-sn-glycerol dioctadecanoyl → ADP + 1,2-dioctadecanoyl-sn-glycerol 3-phosphate  (cytosol)

306. diacylglycerol kinase (n-C18:1) (rxn08300), EC 2.7.1.107
   ATP + 1,2-Diacyl-sn-glycerol dioctadec-11-enoyl → ADP + 1,2-dioctadec-11-enoyl-sn-glycerol 3-phosphate  (cytosol)

307. enoyl-[acyl-carrier-protein] reductase (NADH) (n-C12:1) (rxn08386), EC 1.3.1.9
   NADH + H+ + trans-3-cis-5-dodecenoyl-[acyl-carrier protein] → NAD + cis-dodec-5-enoyl-[acyl-carrier protein]  (cytosol)

308. 3-oxoacyl-[acyl-carrier-protein] synthase (n-C14:1) (rxn07998), EC 2.3.1.41
   H+ + Malonyl-acyl-carrierprotein- + cis-dodec-5-enoyl-[acyl-carrier protein] → CO2 + ACP + 3-oxo-cis-myristol-7-eoyl-[acyl-carrier protein]  (cytosol)

309. 3-oxoacyl-[acyl-carrier-protein] reductase (n-C14:1) (rxn07989), EC 1.1.1.100
   NADPH + H+ + 3-oxo-cis-myristol-7-eoyl-[acyl-carrier protein] → NADP + (R)-3-hydroxy-cis-myristol-7-eoyl-[acyl-carrier protein]  (cytosol)

310. enoyl-[acyl-carrier-protein] reductase (NADH) (n-C14:1) (rxn08390), EC 1.3.1.9
   NADH + H+ + trans-3-cis-7-myristoleoyl-[acyl-carrier protein] → NAD + Tetradecenoyl-ACP  (cytosol)

311. 3-oxoacyl-[acyl-carrier-protein] synthase (n-C16:1) (rxn08000), EC 2.3.1.41
   H+ + Malonyl-acyl-carrierprotein- + Tetradecenoyl-ACP → CO2 + ACP + 3-oxo-cis-palm-9-eoyl-[acyl-carrier protein]  (cytosol)

312. 3-oxoacyl-[acyl-carrier-protein] reductase (n-C16:1) (rxn07991), EC 1.1.1.100
   NADPH + H+ + 3-oxo-cis-palm-9-eoyl-[acyl-carrier protein] → NADP + (R)-3-hydroxy-cis-palm-9-eoyl-[acyl-carrier protein]  (cytosol)

313. enoyl-[acyl-carrier-protein] reductase (NADH) (n-C16:1) (rxn08394), EC 1.3.1.9
   NADH + H+ + trans-3-cis-9-palmitoleoyl-[acyl-carrier protein] → NAD + Hexadecenoyl-ACP  (cytosol)

314. 3-oxoacyl-[acyl-carrier-protein] synthase (n-C18:1) (rxn08002), EC 2.3.1.41
   H+ + Malonyl-acyl-carrierprotein- + Hexadecenoyl-ACP → CO2 + ACP + 3-oxo-cis-vacc-11-enoyl-[acyl-carrier protein]  (cytosol)

315. 3-oxoacyl-[acyl-carrier-protein] reductase (n-C18:1) (rxn07993), EC 1.1.1.100
   NADPH + H+ + 3-oxo-cis-vacc-11-enoyl-[acyl-carrier protein] → NADP + (R)-3-hydroxy-cis-vacc-11-enoyl-[acyl-carrier protein]  (cytosol)

316. enoyl-[acyl-carrier-protein] reductase (NADH) (n-C18:0) (rxn08396), EC 1.3.1.9
   NADH + H+ + trans-octadec-2-enoyl-[acyl-carrier protein] → NAD + Octadecanoyl-ACP  (cytosol)

317. enoyl-[acyl-carrier-protein] reductase (NADH) (n-C18:1) (rxn08398), EC 1.3.1.9
   NADH + H+ + trans-3-cis-11-vacceoyl-[acyl-carrier protein] → NAD + Octadecenoyl-ACP  (cytosol)

318. 3-hydroxyacyl-CoA dehydratase (3-hydroxyoctadecanoyl-CoA) (rxn08413), EC 4.2.1.17
   H2O + (2E)-Octadecenoyl-CoA → (S)-3-Hydroxyoctadecanoyl-CoA  (cytosol)

319. 3-hydroxyacyl-CoA dehydrogenase (3-oxooctadecanoyl-CoA) (rxn08700), EC 1.1.1.35
   NAD + (S)-3-Hydroxyoctadecanoyl-CoA ⇌ NADH + H+ + 3-Oxostearoyl-CoA  (cytosol)

320. fatty-acid-CoA ligase (decanoate transport via vectoral Co-A coupling) (rxn08448), EC 6.2.1.3
   ATP + CoA + H+ + Decanoate → PPi + AMP + Decanoyl-CoA  (cytosol)

321. fatty-acid-CoA ligase (hexanoate transport via vectoral Co-A coupling) (rxn08456), EC 6.2.1.3
   ATP + CoA + H+ + Hexanoate → PPi + AMP + Hexanoyl-CoA  (cytosol)

322. fatty-acid-CoA ligase (octanoate transport via vectoral Co-A coupling) (rxn08457), EC 6.2.1.3
   ATP + CoA + H+ + octanoate → PPi + AMP + Octanoyl-CoA  (cytosol)

323. Lysophospholipase L1 (2-acylglycerophosphoethanolamine, n-C12:0) (periplasm) (rxn08803), EC 3.1.1.5
   H2O + 1-Acyl-sn-glycero-3-phosphoethanolamine dodecanoyl → H+ + Glycerophosphoethanolamine + ddca  (cytosol)

324. Lysophospholipase L1 (2-acylglycerophosphoethanolamine, n-C14:0) (periplasm) (rxn08804), EC 3.1.1.5
   H2O + 1-Acyl-sn-glycero-3-phosphoethanolamine tetradecanoyl → H+ + Glycerophosphoethanolamine + Myristic acid  (cytosol)

325. Lysophospholipase L1 (2-acylglycerophosphoethanolamine, n-C14:1) (periplasm) (rxn08805), EC 3.1.1.5
   H2O + 1-Acyl-sn-glycero-3-phosphoethanolamine tetradec-7-enoyl → H+ + Glycerophosphoethanolamine + tetradecenoate  (cytosol)

326. Lysophospholipase L1 (2-acylglycerophosphoethanolamine, n-C16:0) (periplasm) (rxn08806), EC 3.1.1.5
   H2O + 1-Acyl-sn-glycero-3-phosphoethanolamine hexadecanoyl → H+ + Palmitate + Glycerophosphoethanolamine  (cytosol)

327. Lysophospholipase L1 (2-acylglycerophosphoethanolamine, n-C16:1) (periplasm) (rxn08807), EC 3.1.1.5
   H2O + 1-Acyl-sn-glycero-3-phosphoethanolamine hexadec-9-enoyl → H+ + Glycerophosphoethanolamine + hexadecenoate  (cytosol)

328. Lysophospholipase L1 (2-acylglycerophosphoethanolamine, n-C18:0) (periplasm) (rxn08808), EC 3.1.1.5
   H2O + H+ + L-2-Lysophosphatidylethanolamine → Glycerophosphoethanolamine + ocdca  (cytosol)

329. Lysophospholipase L1 (2-acylglycerophosphoethanolamine, n-C18:1) (periplasm) (rxn08809), EC 3.1.1.5
   H2O + L-2-Lysophosphatidylethanolamine → H+ + Glycerophosphoethanolamine + octadecenoate  (cytosol)

330. Lysophospholipase L1 (2-acylglycerophosphoglycerol, n-C12:0) (periplasm) (rxn08810), EC 3.1.1.5
   H2O + 1-Acyl-sn-glycero-3-phosphoglycerol dodecanoyl → H+ + ddca + Glycerophosphoglycerol  (cytosol)

331. Lysophospholipase L1 (2-acylglycerophosphoglycerol, n-C14:0) (periplasm) (rxn08811), EC 3.1.1.5
   H2O + 1-Acyl-sn-glycero-3-phosphoglycerol tetradecanoyl → H+ + Glycerophosphoglycerol + Myristic acid  (cytosol)

332. Lysophospholipase L1 (2-acylglycerophosphoglycerol, n-C14:1) (periplasm) (rxn08812), EC 3.1.1.5
   H2O + 1-Acyl-sn-glycero-3-phosphoglycerol tetradec-7-enoyl → H+ + Glycerophosphoglycerol + tetradecenoate  (cytosol)

333. Lysophospholipase L1 (2-acylglycerophosphoglycerol, n-C16:0) (periplasm) (rxn08813), EC 3.1.1.5
   H2O + 1-Acyl-sn-glycero-3-phosphoglycerol hexadecanoyl → H+ + Palmitate + Glycerophosphoglycerol  (cytosol)

334. Lysophospholipase L1 (2-acylglycerophosphoglycerol, n-C16:1) (periplasm) (rxn08814), EC 3.1.1.5
   H2O + 1-Acyl-sn-glycero-3-phosphoglycerol hexadec-9-enoyl → H+ + Glycerophosphoglycerol + hexadecenoate  (cytosol)

335. Lysophospholipase L1 (2-acylglycerophosphoglycerol, n-C18:0) (periplasm) (rxn08815), EC 3.1.1.5
   H2O + 1-Acyl-sn-glycero-3-phosphoglycerol octadecanoyl → H+ + ocdca + Glycerophosphoglycerol  (cytosol)

336. Lysophospholipase L1 (2-acylglycerophosphoglycerol, n-C18:1) (periplasm) (rxn08816), EC 3.1.1.5
   H2O + 1-Acyl-sn-glycero-3-phosphoglycerol octadec-11-enoyl → H+ + Glycerophosphoglycerol + octadecenoate  (cytosol)

337. Lysophospholipase L2 (2-acylglycerophosphotidate, n-C12:0) (rxn08817), EC 3.1.1.5
   H2O + 2-dodecanoyl-sn-glycerol 3-phosphate → H+ + Glycerol-3-phosphate + ddca  (cytosol)

338. Lysophospholipase L2 (2-acylglycerophosphotidate, n-C14:0) (rxn08818), EC 3.1.1.5
   H2O + 2-tetradecanoyl-sn-glycerol 3-phosphate → H+ + Glycerol-3-phosphate + Myristic acid  (cytosol)

339. Lysophospholipase L2 (2-acylglycerophosphotidate, n-C14:1) (rxn08819), EC 3.1.1.5
   H2O + 2-tetradec-7-enoyl-sn-glycerol 3-phosphate → H+ + Glycerol-3-phosphate + tetradecenoate  (cytosol)

340. Lysophospholipase L2 (2-acylglycerophosphotidate, n-C16:0) (rxn08820), EC 3.1.1.5
   H2O + 2-hexadecanoyl-sn-glycerol 3-phosphate → H+ + Glycerol-3-phosphate + Palmitate  (cytosol)

341. Lysophospholipase L2 (2-acylglycerophosphotidate, n-C16:1) (rxn08821), EC 3.1.1.5
   H2O + 2-hexadec-9-enoyl-sn-glycerol 3-phosphate → H+ + Glycerol-3-phosphate + hexadecenoate  (cytosol)

342. Lysophospholipase L2 (2-acylglycerophosphotidate, n-C18:0) (rxn08822), EC 3.1.1.5
   H2O + 2-octadecanoyl-sn-glycerol 3-phosphate → H+ + Glycerol-3-phosphate + ocdca  (cytosol)

343. Lysophospholipase L2 (2-acylglycerophosphotidate, n-C18:1) (rxn08823), EC 3.1.1.5
   H2O + 2-octadec-11-enoyl-sn-glycerol 3-phosphate → H+ + Glycerol-3-phosphate + octadecenoate  (cytosol)

344. Lysophospholipase L2 (2-acylglycerophosphoethanolamine, n-C12:0) (rxn08838), EC 3.1.1.5
   H2O + 2-Acyl-sn-glycero-3-phosphoethanolamine dodecanoyl → H+ + Glycerophosphoethanolamine + ddca  (cytosol)

345. Lysophospholipase L2 (2-acylglycerophosphoethanolamine, n-C14:0) (rxn08839), EC 3.1.1.5
   H2O + 2-Acyl-sn-glycero-3-phosphoethanolamine tetradecanoyl → H+ + Glycerophosphoethanolamine + Myristic acid  (cytosol)

346. Lysophospholipase L2 (2-acylglycerophosphoethanolamine, n-C14:1) (rxn08840), EC 3.1.1.5
   H2O + 2-Acyl-sn-glycero-3-phosphoethanolamine tetradec-7-enoyl → H+ + Glycerophosphoethanolamine + tetradecenoate  (cytosol)

347. Lysophospholipase L2 (2-acylglycerophosphoethanolamine, n-C16:0) (rxn08841), EC 3.1.1.5
   H2O + 2-Acyl-sn-glycero-3-phosphoethanolamine (n-C16:0) → H+ + Palmitate + Glycerophosphoethanolamine  (cytosol)

348. Lysophospholipase L2 (2-acylglycerophosphoethanolamine, n-C16:1) (rxn08842), EC 3.1.1.5
   H2O + 2-Acyl-sn-glycero-3-phosphoethanolamine hexadec-9-enoyl → H+ + Glycerophosphoethanolamine + hexadecenoate  (cytosol)

349. Lysophospholipase L2 (2-acylglycerophosphoethanolamine, n-C18:0) (rxn08843), EC 3.1.1.5
   H2O + 2-Acyl-sn-glycero-3-phosphoethanolamine (n-C18:0) → H+ + Glycerophosphoethanolamine + ocdca  (cytosol)

350. Lysophospholipase L2 (2-acylglycerophosphoethanolamine, n-C18:1) (rxn08844), EC 3.1.1.5
   H2O + 2-Acyl-sn-glycero-3-phosphoethanolamine octadec-11-enoyl → H+ + Glycerophosphoethanolamine + octadecenoate  (cytosol)

351. Lysophospholipase L2 (2-acylglycerophosphoglycerol, n-C12:0) (rxn08845), EC 3.1.1.5
   H2O + 2-Acyl-sn-glycero-3-phosphoglycerol dodecanoyl → H+ + ddca + Glycerophosphoglycerol  (cytosol)

352. Lysophospholipase L2 (2-acylglycerophosphoglycerol, n-C14:0) (rxn08846), EC 3.1.1.5
   H2O + 2-Acyl-sn-glycero-3-phosphoglycerol tetradecanoyl → H+ + Glycerophosphoglycerol + Myristic acid  (cytosol)

353. Lysophospholipase L2 (2-acylglycerophosphoglycerol, n-C14:1) (rxn08847), EC 3.1.1.5
   H2O + 2-Acyl-sn-glycero-3-phosphoglycerol tetradec-7-enoyl → H+ + Glycerophosphoglycerol + tetradecenoate  (cytosol)

354. Lysophospholipase L2 (2-acylglycerophosphoglycerol, n-C16:0) (rxn08848), EC 3.1.1.5
   H2O + 2-Acyl-sn-glycero-3-phosphoglycerol hexadecanoyl → H+ + Palmitate + Glycerophosphoglycerol  (cytosol)

355. Lysophospholipase L2 (2-acylglycerophosphoglycerol, n-C16:1) (rxn08849), EC 3.1.1.5
   H2O + 2-Acyl-sn-glycero-3-phosphoglycerol hexadec-9-enoyl → H+ + Glycerophosphoglycerol + hexadecenoate  (cytosol)

356. Lysophospholipase L2 (2-acylglycerophosphoglycerol, n-C18:0) (rxn08850), EC 3.1.1.5
   H2O + 2-Acyl-sn-glycero-3-phosphoglycerol octadecanoyl → H+ + ocdca + Glycerophosphoglycerol  (cytosol)

357. Lysophospholipase L2 (2-acylglycerophosphoglycerol, n-C18:1) (rxn08851), EC 3.1.1.5
   H2O + 2-Acyl-sn-glycero-3-phosphoglycerol octadec-11-enoyl → H+ + Glycerophosphoglycerol + octadecenoate  (cytosol)

358. Lysyl-tRNA synthetase (rxn08857), EC 6.1.1.6
   ATP + L-Lysine + H+ + tRNA(Lys) → PPi + AMP + L-Lysine-tRNA (Lys)  (cytosol)

359. murein L,D-carboxypeptidase (murein5px4p) (periplasm) (rxn08926), EC 3.4.17.13
   H2O + two disacharide linked murein units, pentapeptide crosslinked tetrapeptide (A2pm->D-ala) (middle of chain) ⇌ Ala-Ala + two disacharide linked murein units, tripeptide crosslinked tetrapeptide (A2pm->D-ala) (middle of chain)  (cytosol)

360. murein L,D-carboxypeptidase (murein5p5p) (periplasm) (rxn08928), EC 3.4.17.13
   H2O + two linked disacharide pentapeptide murein units (uncrosslinked, middle of chain) ⇌ Ala-Ala + two linked disacharide pentapeptide and tripeptide murein units (uncrosslinked, middle of chain)  (cytosol)

361. phosphoadenylyl-sulfate reductase (glutaredoxin) (rxn09069), EC 1.8.4.8
   3-phosphoadenylylsulfate + glutaredoxin (reduced) → Adenosine 3-5-bisphosphate + Sulfite + glutaredoxin (oxidized)  (cytosol)

362. Adenosine 3',5'-bisphosphate 3'(2')-phosphohydrolase (rxn00137), EC 3.1.3.7
   H2O + Adenosine 3-5-bisphosphate → Phosphate + AMP + H+  (cytosol)

363. polyphosphate kinase (rxn09176), EC 2.7.4.1
   ATP + Phosphate + H+ ⇌ ADP + PPi  (cytosol)

364. 1,4-alpha-glucan branching enzyme (rxn09399), EC 2.4.1.18
   Amylose ⇌ Glycogen  (cytosol)

365. cpd00155 phosphorylase (rxn05740), EC 2.4.1.1
   Phosphate + H+ + Glycogen ⇌ Glucose-1-phosphate + glycogen(n-1)  (cytosol)

366. glycogen phosphorylase (rxn10363), EC 2.4.1.1
   Phosphate + H+ + branching glycogen ⇌ Glucose-1-phosphate + glycogen(n-1)branch  (cytosol)

367. glycogen synthase (ADPGlc) (rxn08615), EC 2.4.1.21
   ADPglucose + glycogen(n-1) ⇌ ADP + Glycogen  (cytosol)

368. 1,4-alpha-glucan branching enzyme (glycogen -> bglycogen) (rxn08605), EC 2.4.1.18
   Glycogen ⇌ branching glycogen  (cytosol)

369. glutamate-5-semialdehyde dehydrogenase (rxn09412), EC 1.2.1.41
   NADH + L-Glutamyl 5-phosphate ⇌ NAD + Phosphate + L-Glutamate5-semialdehyde  (cytosol)

370. fatty-acid--CoA ligase (n-C26:0), peroxisomal (rxn09445), EC 6.2.1.3
   ATP + CoA + H+ + hexacosanoate → PPi + AMP + Hexacosanoyl-CoA  (cytosol)

371. fatty-acid--CoA ligase (n-C24:0), peroxisomal (rxn09446), EC 6.2.1.3
   ATP + CoA + H+ + tetracosanoate → PPi + AMP + Lignoceroyl-CoA  (cytosol)

372. fatty-acid--CoA ligase (octadecynoate) (rxn09447), EC 6.2.1.3
   ATP + CoA + H+ + octadecynoate → PPi + AMP + Octadecynoyl-CoA  (cytosol)

373. 3-hydroxyacyl-CoA dehydrogenase (3-oxohexacosyl-CoA), peroxisomal (rxn09461), EC 1.1.1.35
   NADH + H+ + 3-Oxohexacosyl-CoA → NAD + (S)-3-Hydroxyhexacosyl-CoA  (cytosol)

374. 3-hydroxyacyl-CoA dehydratase (3-hydroxyhexacosyl-CoA), peroxisomal (rxn09473), EC 4.2.1.17
   H2O + trans-Hexacos-2-enoyl-CoA ⇌ (S)-3-Hydroxyhexacosyl-CoA  (cytosol)

375. biotin synthase (rxn09531), EC 2.8.1.6
   S + Dethiobiotin → 2 H+ + BIOT  (cytosol)

376. cytosine 5-methyltransferase (rxn09888), EC 2.1.1.37
   S-Adenosyl-L-methionine + Cytosine → S-Adenosyl-homocysteine + H+ + 5-Methylcytosine  (cytosol)

377. dihydroxy-acid dehydratase (2,3-dihydroxy-3-methylpentanoate) (rxn09889), EC 4.2.1.9
   2,3-Dihydroxy-3-methylvalerate → H2O + (R)-2-Oxo-3-methylpentanoate  (cytosol)

378. alpha-N-arabinofuranosidase (rxn09988), EC 3.2.1.55
   2 H2O + Arabinan ⇌ 3 L-Arabinose  (cytosol)

379. xylan 1,4-beta-xylosidase (rxn09995), EC 3.2.1.37
   H2O + 1,4-beta-D-Xylan ⇌ Xylose  (cytosol)

380. dCMP deaminase (CMP) (rxn10054), EC 3.5.4.12
   H2O + CMP + H+ → NH3 + UMP  (cytosol)

381. NAD kinase (GTP) (rxn10056), EC 2.7.1.23
   NAD + GTP → NADP + GDP  (cytosol)

382. NAD kinase (dGTP) (rxn10058), EC 2.7.1.23
   NAD + dGTP → NADP + dGDP  (cytosol)

383. NAD kinase (dTTP) (rxn10060), EC 2.7.1.23
   NAD + TTP → NADP + dTDP  (cytosol)

384. cob(I)alamin adenosyltransferase (rxn10091), EC 2.5.1.17
   H2O + ATP + Cbl ⇌ Phosphate + PPi + Calomide  (cytosol)

385. Phosphatidylserine syntase (Ecoli) (rxn10111), EC 2.7.8.8
   L-Serine + CDP-diacylglycerol → CMP + phosphatidylserine (Ecoli)  (cytosol)

386. Phosphatidylserine decarboxylase (Ecoli) (rxn10110), EC 4.1.1.65
   H+ + phosphatidylserine (Ecoli) → CO2 + Phosphatidylethanolamine (Ecoli)  (cytosol)

387. Poly(glycerol-phosphate) alpha-glucosyltransferase (rxn10193), EC 2.4.1.52
   45 UDP-glucose + Prenol-45n teichoic acid → 45 UDP + Prenol-45n teichoic acid-glucose substituted  (cytosol)

388. isoheptadecanoyl-phosphatidylserine decarboxylase (rxn10232), EC 4.1.1.65
   CO2 + Diisoheptadecanoylphosphatidylethanolamine → 2 H+ + Diisoheptadecanoylphosphatidylserine  (cytosol)

389. anteisoheptadecanoyl-phosphatidylserine decarboxylase (rxn10233), EC 4.1.1.65
   CO2 + Dianteisoheptadecanoylphosphatidylethanolamine → 2 H+ + Dianteisoheptadecanoylphosphatidylserine  (cytosol)

390. isotetradecanoyl-phosphatidylserine decarboxylase (rxn10234), EC 4.1.1.65
   CO2 + Diisotetradecanoylphosphatidylethanolamine → 2 H+ + Diisotetradecanoylphosphatidylserine  (cytosol)

391. isopentadecanoyl-phosphatidylserine decarboxylase (rxn10235), EC 4.1.1.65
   CO2 + Diisopentadecanoylphosphatidylethanolamine → 2 H+ + Diisopentadecanoylphosphatidylserine  (cytosol)

392. anteisopentadecanoyl-phosphatidylserine decarboxylase (rxn10236), EC 4.1.1.65
   CO2 + Dianteisopentadecanoylphosphatidylethanolamine → 2 H+ + Dianteisopentadecanoylphosphatidylserine  (cytosol)

393. isohexadecanoyl-phosphatidylserine decarboxylase (rxn10237), EC 4.1.1.65
   CO2 + Diisohexadecanoylphosphatidylethanolamine → 2 H+ + Diisohexadecanoylphosphatidylserine  (cytosol)

394. isoheptadecanoyl-Diacylglycerol kinase (rxn10253), EC 2.7.1.107
   ATP + 1,2-Diisoheptadecanoyl-sn-glycerol → ADP + 1,2-diisoheptadecanoyl-sn-glycerol 3-phosphate  (cytosol)

395. anteisoheptadecanoyl-Diacylglycerol kinase (rxn10254), EC 2.7.1.107
   ATP + 1,2-Dianteisoheptadecanoyl-sn-glycerol → ADP + 1,2-dianteisoheptadecanoyl-sn-glycerol 3-phosphate  (cytosol)

396. isotetradecanoyl-Diacylglycerol kinase (rxn10255), EC 2.7.1.107
   ATP + 1,2-Diisotetradecanoyl-sn-glycerol → ADP + 1,2-diisotetradecanoyl-sn-glycerol 3-phosphate  (cytosol)

397. isopentadecanoyl-Diacylglycerol kinase (rxn10256), EC 2.7.1.107
   ATP + 1,2-Diisopentadecanoyl-sn-glycerol → ADP + 1,2-diisopentadecanoyl-sn-glycerol 3-phosphate  (cytosol)

398. anteisopentadecanoyl-Diacylglycerol kinase (rxn10257), EC 2.7.1.107
   ATP + 1,2-Dianteisopentadecanoyl-sn-glycerol → ADP + 1,2-dianteisopentadecanoyl-sn-glycerol 3-phosphate  (cytosol)

399. isohexadecanoyl-Diacylglycerol kinase (rxn10258), EC 2.7.1.107
   ATP + 1,2-Diisohexadecanoyl-sn-glycerol → ADP + 1,2-diisohexadecanoyl-sn-glycerol 3-phosphate  (cytosol)

400. palmitoyl-lipoteichoic acid synthesis (n=24), linked, glucose substituted (rxn10298), EC 2.4.1.52
   24 UDP-glucose + Palmitoyllipoteichoic acid (n=24), linked, unsubstituted → 24 UDP + Palmitoyllipoteichoic acid (n=24), linked, glucose substituted  (cytosol)

401. myristoyl-lipoteichoic acid synthesis (n=24), linked, glucose substituted (rxn10299), EC 2.4.1.52
   24 UDP-glucose + Myristoyllipoteichoic acid (n=24), linked, unsubstituted → 24 UDP + Myristoyllipoteichoic acid (n=24), linked, glucose substituted  (cytosol)

402. stearoyl-lipoteichoic acid synthesis (n=24), linked, glucose substituted (rxn10300), EC 2.4.1.52
   24 UDP-glucose + Stearoyllipoteichoic acid (n=24), linked, unsubstituted → 24 UDP + Stearoyllipoteichoic acid (n=24), linked, glucose substituted  (cytosol)

403. isoheptadecanoyl-lipoteichoic acid synthesis (n=24), linked, glucose substituted (rxn10301), EC 2.4.1.52
   24 UDP-glucose + Isoheptadecanoyllipoteichoic acid (n=24), linked, unsubstituted → 24 UDP + Isoheptadecanoyllipoteichoic acid (n=24), linked, glucose substituted  (cytosol)

404. anteisoheptadecanoyl-lipoteichoic acid synthesis (n=24), linked, glucose substituted (rxn10302), EC 2.4.1.52
   24 UDP-glucose + Anteisoheptadecanoyllipoteichoic acid (n=24), linked, unsubstituted → 24 UDP + Anteisoheptadecanoyllipoteichoic acid (n=24), linked, glucose substituted  (cytosol)

405. isotetradecanoyl-lipoteichoic acid synthesis (n=24), linked, glucose substituted (rxn10303), EC 2.4.1.52
   24 UDP-glucose + Isotetradecanoyllipoteichoic acid (n=24), linked, unsubstituted → 24 UDP + Isotetradecanoyllipoteichoic acid (n=24), linked, glucose substituted  (cytosol)

406. isopentadecanoyl-lipoteichoic acid synthesis (n=24), linked, glucose substituted (rxn10304), EC 2.4.1.52
   24 UDP-glucose + Isopentadecanoyllipoteichoic acid (n=24), linked, unsubstituted → 24 UDP + Isopentadecanoyllipoteichoic acid (n=24), linked, glucose substituted  (cytosol)

407. anteisopentadecanoyl-lipoteichoic acid synthesis (n=24), linked, glucose substituted (rxn10305), EC 2.4.1.52
   24 UDP-glucose + Anteisopentadecanoyllipoteichoic acid (n=24), linked, unsubstituted → 24 UDP + Anteisopentadecanoyllipoteichoic acid (n=24), linked, glucose substituted  (cytosol)

408. isohexadecanoyl-lipoteichoic acid synthesis (n=24), linked, glucose substituted (rxn10306), EC 2.4.1.52
   24 UDP-glucose + Isohexadecanoyllipoteichoic acid (n=24), linked, unsubstituted → 24 UDP + Isohexadecanoyllipoteichoic acid (n=24), linked, glucose substituted  (cytosol)

409. S-Adenosyl-L-methionine:tRNA (uracil-5-)-methyltransferase (rxn11547), EC 2.1.1.35
   S-Adenosyl-L-methionine + tRNA uridine → S-Adenosyl-homocysteine + H+ + tRNA containing thymine  (cytosol)

410. S-Adenosyl-L-methionine:tRNA (guanine-N1-)-methyltransferase (rxn11548), EC 2.1.1.31
   S-Adenosyl-L-methionine + tRNA guanine → S-Adenosyl-homocysteine + H+ + tRNA containing N1-methylguanine  (cytosol)

411. S-Adenosyl-L-methionine:tRNA (guanine-N7-)-methyltransferase (rxn11550), EC 2.1.1.33
   S-Adenosyl-L-methionine + tRNA guanine → S-Adenosyl-homocysteine + tRNA containing N7-methylguanine  (cytosol)

412. 4-(phosphonooxy)threonine:NAD oxidoreductase (rxn11663), EC 1.1.1.262
   NAD + 4-(Phosphonooxy)-threonine ⇌ NADH + CO2 + 3-Amino-2-oxopropyl phosphate  (cytosol)

413. D-threonine acetaldehyde-lyase (glycine-forming) (rxn11729), EC 4.1.2.42
   D-Threonine → Glycine + Acetaldehyde  (cytosol)

414. rxn11730, EC 4.1.2.42
   D-Allothreonine → Glycine + Acetaldehyde  (cytosol)

415. S-Adenosyl-L-methionine:tRNA (uracil-5-)-methyltransferase (rxn11951), EC 2.1.1.35
   S-Adenosyl-L-methionine + tRNA UpsiC → S-Adenosyl-homocysteine + H+ + tRNA TpsiC  (cytosol)

416. ferrochelatase (rxn12218)
   Fe2+ + Protoporphyrin ⇌ Heme + 2 H+  (cytosol)

417. Gly-Cys aminopeptidase (rxn12844), EC 3.4.11.2
   H2O + Gly-Cys → Glycine + L-Cysteine  (cytosol)

418. Gly-Leu aminopeptidase (rxn12845), EC 3.4.11.2
   H2O + Gly-Leu → Glycine + L-Leucine  (cytosol)

419. Gly-Phe aminopeptidase (rxn12846), EC 3.4.11.2
   H2O + Gly-Phe → Glycine + L-Phenylalanine  (cytosol)

420. Gly-Try aminopeptidase (rxn12847), EC 3.4.11.2
   H2O + Gly-Tyr → Glycine + L-Tyrosine  (cytosol)

421. 3-Hydroxybutyryl-CoA-hydratase (rxn13420)
   H2O + Crotonyl-CoA ⇌ 3-Hydroxybutyryl-CoA  (cytosol)

422. 3-Hydroxybutyryl-CoA-reductase (rxn13421)
   NAD + 3-Hydroxybutyryl-CoA ⇌ NADH + H+ + Acetoacetyl-CoA  (cytosol)

423. ferredoxin-NADP reductase (rxn13705), EC 1.18.1.2
   NADP + H+ + ferrodoxin (reduced form 4:2) ⇌ NADPH + ferrodoxin (oxidized form 4:2)  (cytosol)

424. 4-hydroxybutyrate CoA transferase (rxn13713)
   Butyryl-CoA + 4-Hydroxybutanoate ⇌ Butyrate + 4-Hydroxybutyryl-CoA  (cytosol)

425. Spermidine dehydrogenase (rxn13906)
   4-Aminobutanal + 1,3-Propanediamine + FADH2 → H2O + FAD + Spermidine  (cytosol)

426. Peptidoglycan subunit synthesis (rxn13936)
   2 Undecaprenyl-diphospho-N-acetylmuramoyl--N-acetylglucosamine-L-ala-D-glu-meso-2-6-diaminopimeloyl-D-ala-D-ala → 2 H+ + 2 Bactoprenyl diphosphate + two linked disacharide pentapeptide murein units (uncrosslinked, middle of chain)  (cytosol)

427. ATP:N-acetyl-D-glucosamine 1-phosphotransferase (rxn13990), EC 2.7.1.162
   ATP + N-Acetyl-D-glucosamine ⇌ ADP + N-Acetyl-D-glucosamine1-phosphate  (cytosol)

428. [enzyme]-S-sulfanylcysteine:tRNA-uridine sulfurtransferase(ATP-hydrolysing) (rxn14132), EC 2.8.1.4
   ATP + tRNA uridine + C15812 ⇌ PPi + AMP + C15811 + tRNA containing s2U  (cytosol)

429. D-gluconate:NADP+ 2-oxidoreductase (rxn14160), EC 1.1.1.215
   NADPH + H+ + 2-Keto-D-gluconic acid → NADP + GLCN  (cytosol)